GMP biosynthesis in Aspergillus fumigatus A1163

Class: Purine metabolism. Proteins placed by automatic annotation (unreviewed entries).

Sub-pathway: GMP from XMP (L-Gln route)
Step 1 of 1: GMP synthase (glutamine-hydrolyzing) (EC 6.3.5.2). Genes: AFUB_047300 (B0XX07)
  XMP + L-glutamine + ATP + H2O = GMP + L-glutamate + AMP + diphosphate + 2 H(+) [RHEA:11680]
